Clusters of the STRING functional association network
Organism: Nematostella vectensis

Autophagy, and PB1 domain: v1g30771, v1g179043, v1g239529, v1g90498, v1g181063, v1g234424, v1g92892, v1g201915, v1g203024, v1g99635, v1g242160, v1g165338, v1g104383, v1g211193, v1g121733, v1g125073
Autophagy, and Serine/threonine-protein kinase Atg1-like: v1g30771, v1g179043, v1g90498, v1g234424, v1g92892, v1g201915, v1g203024, v1g165338, v1g104383, v1g121733, v1g125073
C-terminal protein lipidation, and Atg12 transferase activity: v1g30771, v1g179043, v1g90498, v1g92892, v1g203024, v1g125073
Mixed, incl. Ribosome biogenesis, and GTP-binding protein, orthogonal bundle domain superfamily: v1g228024, v1g88115, v1g228910, v1g104439, sdad1, v1g237013, v1g108595, v1g116145, v1g171629, v1g124040, v1g192015, v1g224942
Phosphatidylinositol 3-kinase complex, class III, and Atg1/ULK1 kinase complex: v1g238200, v1g61541, v1g91901, v1g93171, v1g100769, v1g109358, v1g208907, v1g115643, v1g245460, v1g123407, v1g218117, v1g175084, v1g326, v1g1773, v1g223824, v1g224778
Mixed, incl. TRASH domain, and Ribosomal protein S8e: v1g228024, v1g104439, v1g116145, v1g171629, v1g192015
Phosphatidylinositol 3-kinase complex, class III: v1g238200, v1g61541, v1g91901, v1g100769, v1g208907, v1g245460, v1g123407, v1g326, v1g1773, v1g223824, v1g224778
Phosphatidylinositol 3-kinase complex, class III, type I: v1g100769, v1g208907, v1g123407, v1g1773, v1g223824
Phosphatidylinositol 3-kinase complex, class III: v1g238200, v1g91901, v1g245460, v1g326, v1g224778
Autophagosome maturation, and Beta-propeller repeat TECPR: v1g183236, v1g118838, v1g217297, v1g217300, v1g248010, v1g225674
Mixed, incl. Regulation of mitochondrial fusion, and Josephin: v1g34645, v1g199422, v1g101013, v1g242991, v1g243347, v1g167327, v1g244354, v1g114706, v1g215615, v1g139409, v1g142266, v1g6759, v1g224304, v1g225524, v1g155259
Dynamin-type guanine nucleotide-binding (G) domain, and ATP-dependent protein binding: v1g199422, v1g101013, v1g242991, v1g167327, v1g225524
Josephin, and Regulation of mitochondrial fusion: v1g34645, v1g244354, v1g114706, v1g142266, v1g6759, v1g155259
Intestinal absorption: v1g238327, v1g86602, v1g240936, v1g206808, v1g243205, v1g218078
Tubulin, and Microtubule plus-end binding: v1g196354, v1g196813, v1g83480, v1g85859, v1g200525, v1g89613, v1g92610, v1g93634, v1g182198, v1g202466, v1g234521, v1g228829, v1g95070, v1g241022, v1g163734, v1g241316, v1g204042, v1g183698, v1g229095, v1g242597, v1g186200, v1g235000, v1g186216, v1g207995, v1g167737, v1g244113, v1g114625, v1g210772, v1g188665, v1g188669, v1g244590, v1g118944, v1g230370, v1g213423, v1g213425, v1g245773, v1g213429, v1g129078, v1g129086, v1g14786, v1g218162, v1g175104, v1g137777, v1g248203, v1g231385, v1g248675, v1g176499, v1g5290, v1g145435, v1g223919, v1g6165
Tubulin, and Dynein heavy chain, tail: v1g196813, v1g83480, v1g200525, v1g89613, v1g92610, v1g93634, v1g182198, v1g202466, v1g234521, v1g228829, v1g163734, v1g241316, v1g229095, v1g242597, v1g186200, v1g235000, v1g186216, v1g207995, v1g167737, v1g244113, v1g114625, v1g210772, v1g188665, v1g188669, v1g244590, v1g118944, v1g230370, v1g213423, v1g213425, v1g245773, v1g213429, v1g14786, v1g218162, v1g175104, v1g231385, v1g248675, v1g176499, v1g145435, v1g223919, v1g6165
Tubulin/FtsZ, 2-layer sandwich domain: v1g196813, v1g200525, v1g89613, v1g92610, v1g182198, v1g202466, v1g234521, v1g163734, v1g241316, v1g229095, v1g242597, v1g186200, v1g235000, v1g186216, v1g167737, v1g244113, v1g210772, v1g188669, v1g118944, v1g230370, v1g213425, v1g245773, v1g176499
Tubulin/FtsZ-like, C-terminal domain: v1g196813, v1g200525, v1g92610, v1g202466, v1g241316, v1g229095, v1g242597, v1g186216, v1g167737, v1g244113, v1g210772, v1g188669, v1g118944, v1g230370, v1g213425, v1g245773, v1g176499
Tubulin/FtsZ-like, C-terminal domain: v1g196813, v1g200525, v1g92610, v1g241316, v1g229095, v1g242597, v1g186216, v1g167737, v1g244113, v1g118944, v1g245773, v1g176499
Beta tubulin, autoregulation binding site, and Dynein heavy chain, tail: v1g196813, v1g200525, v1g241316, v1g229095, v1g186216, v1g244113
Tubulin, and Bromodomain, conserved site: v1g83480, v1g93634, v1g228829, v1g207995, v1g114625, v1g213423, v1g213429, v1g175104, v1g231385, v1g248675, v1g145435, v1g223919, v1g6165
Tubulin/FtsZ family, GTPase domain, and Actin/actin-like conserved site: v1g83480, v1g93634, v1g213423, v1g213429, v1g6165
Mixed, incl. Beta tubulin, autoregulation binding site, and Bromodomain, conserved site: v1g207995, v1g175104, v1g231385, v1g248675, v1g145435
RHO GTPases activate IQGAPs, and Regulation of microtubule nucleation: v1g196354, v1g241022, v1g183698, v1g129078, v1g129086
Mixed, incl. Cytoplasmic microtubule, and EF-hand domain-containing protein EFHC1/EFHC2/EFHB: v1g176892, v1g60296, v1g233903, v1g31543, v1g81851, v1g200103, v1g200856, v1g232150, v1g201155, v1g240386, v1g162410, v1g240670, v1g202543, v1g182272, v1g96973, v1g203716, v1g164341, v1g99563, v1g59261, v1g164783, v1g205233, v1g166693, v1g105681, v1g207607, v1g229523, v1g108600, v1g208481, v1g243989, v1g209931, v1g244226, v1g244371, v1g113661, v1g169166, v1g244848, v1g245160, v1g40956, v1g118527, v1g120431, v1g190658, v1g214105, v1g237368, v1g235777, v1g127730, v1g173232, v1g192627, v1g193638, v1g194920, v1g219959, v1g220739, v1g176125, v1g19343, v1g47852
Mixed, incl. Cytoplasmic microtubule, and EF-hand domain-containing protein EFHC1/EFHC2/EFHB: v1g176892, v1g60296, v1g233903, v1g31543, v1g81851, v1g200856, v1g232150, v1g201155, v1g240386, v1g162410, v1g240670, v1g202543, v1g182272, v1g96973, v1g203716, v1g164341, v1g99563, v1g59261, v1g164783, v1g205233, v1g166693, v1g105681, v1g207607, v1g229523, v1g108600, v1g208481, v1g243989, v1g209931, v1g244371, v1g113661, v1g169166, v1g244848, v1g40956, v1g118527, v1g120431, v1g237368, v1g235777, v1g173232, v1g192627, v1g193638, v1g194920, v1g219959, v1g220739, v1g176125, v1g19343, v1g47852
Mixed, incl. Cytoplasmic microtubule, and EF-hand domain-containing protein EFHC1/EFHC2/EFHB: v1g176892, v1g233903, v1g81851, v1g200856, v1g232150, v1g201155, v1g162410, v1g240670, v1g182272, v1g96973, v1g164341, v1g99563, v1g59261, v1g164783, v1g166693, v1g105681, v1g207607, v1g229523, v1g243989, v1g209931, v1g113661, v1g169166, v1g244848, v1g40956, v1g118527, v1g120431, v1g192627, v1g193638, v1g194920, v1g219959, v1g220739, v1g176125, v1g19343, v1g47852
Mixed, incl. Trichohyalin-plectin-homology domain, and EF-hand domain-containing protein EFHC1/EFHC2/EFHB: v1g176892, v1g233903, v1g81851, v1g200856, v1g232150, v1g162410, v1g240670, v1g182272, v1g164341, v1g164783, v1g105681, v1g207607, v1g229523, v1g209931, v1g113661, v1g169166, v1g244848, v1g40956, v1g118527, v1g120431, v1g192627, v1g193638, v1g194920, v1g219959, v1g220739, v1g176125, v1g19343, v1g47852
Mixed, incl. Trichohyalin-plectin-homology domain, and EF-hand domain-containing protein EFHC1/EFHC2/EFHB: v1g176892, v1g81851, v1g200856, v1g162410, v1g182272, v1g164783, v1g207607, v1g209931, v1g113661, v1g169166, v1g244848, v1g40956, v1g118527, v1g120431, v1g192627, v1g193638, v1g220739, v1g176125, v1g19343, v1g47852
Trichohyalin-plectin-homology domain, and RIB43A: v1g176892, v1g81851, v1g200856, v1g162410, v1g209931, v1g169166, v1g244848, v1g120431, v1g19343, v1g47852
Mixed, incl. Heme transport, and Cell projection: v1g81851, v1g200856, v1g162410, v1g209931, v1g244848
EF-hand domain-containing protein EFHC1/EFHC2/EFHB, and Parkin co-regulated protein: v1g182272, v1g164783, v1g207607, v1g113661, v1g40956, v1g118527, v1g192627, v1g193638, v1g220739, v1g176125
EF-hand domain-containing protein EFHC1/EFHC2/EFHB, and Enkurin domain: v1g164783, v1g40956, v1g118527, v1g192627, v1g176125
Outer dynein arm-docking complex subunit 4, and Outer dynein arm assembly: v1g201155, v1g96973, v1g99563, v1g59261, v1g166693
Mixed, incl. Condensin complex subunit 1, C-terminal, and Recoverin family: v1g60296, v1g205233, v1g244371, v1g235777, v1g173232
ATP-dependent RNA helicase DEAD-box, conserved site: v1g179005, v1g92056, v1g244547, v1g116885, v1g213101
GPCR, family 3: v1g201150, v1g209965, v1g211719, v1g145351, v1g9673, v1g9504, v1g6498, v1g9591, v1g8981, v1g9854
GPCR, family 3: v1g209965, v1g9673, v1g6498, v1g8981, v1g9854
EF-hand, calcium binding motif, and Cognition: v1g198827, v1g122029, v1g11844, v1g193385, v1g131227
Dynein heavy chain: v1g79732, v1g159788, v1g161999, v1g94426, v1g60046, v1g100259, v1g100311, v1g229146, v1g101522, v1g101648, v1g101464, v1g165696, v1g102206, v1g235331, v1g119044, v1g119101, v1g171736, v1g125774, v1g135062, v1g135061, v1g40874, v1g175144, v1g139913, v1g220690, v1g141149, v1g221510, v1g222371, v1g61154, v1g40613, v1g222909, v1g148826, v1g223384, v1g149849, v1g43004, v1g48855, v1g152311, v1g225633, v1g224037
